A KEGG organism pathway
Organism: Polynucleobacter corsicus (Prokaryotes > Bacteria > Betaproteobacteria > Polynucleobacter)
Projected from a reference pathway through KEGG orthologs, so not all of it need apply to this organism.

Reaction sequence 1:
Step 1: Acetyl-[acyl-carrier protein] + Malonyl-[acyl-carrier protein] => Acetoacetyl-[acp]. Acetyl-[acyl-carrier protein] + Malonyl-[acyl-carrier protein] <=> Acetoacetyl-[acp] + CO2 + Acyl-carrier protein (R04355, EC 2.3.1.179). Catalysed by 3-oxoacyl-[acyl-carrier-protein] synthase II: fabF (C2747_07730).
Step 2: Acetoacetyl-[acp] <=> (3R)-3-Hydroxybutanoyl-[acyl-carrier protein]. (3R)-3-Hydroxybutanoyl-[acyl-carrier protein] + NADP+ <=> Acetoacetyl-[acp] + NADPH + H+ (R04533, EC 1.1.1.100). Catalysed by 3-oxoacyl-[acyl-carrier protein] reductase: fabG (C2747_01130), C2747_04065, fabG (C2747_07740).
Step 3: (3R)-3-Hydroxybutanoyl-[acyl-carrier protein] <=> But-2-enoyl-[acyl-carrier protein]. (3R)-3-Hydroxybutanoyl-[acyl-carrier protein] <=> But-2-enoyl-[acyl-carrier protein] + H2O (R04428, EC 4.2.1.59). Catalysed by 3-hydroxyacyl-[acyl-carrier-protein] dehydratase: fabZ (C2747_07105).
Step 4: But-2-enoyl-[acyl-carrier protein] <=> Butyryl-[acp]. Butyryl-[acp] + NAD+ <=> But-2-enoyl-[acyl-carrier protein] + NADH + H+ (R04429, EC 1.3.1.9). Catalysed by enoyl-[acyl-carrier protein] reductase I: fabI (C2747_03260). Alternatively: Butyryl-[acp] + NADP+ <=> But-2-enoyl-[acyl-carrier protein] + NADPH + H+ (R04430, EC 1.3.1.10). Catalysed by enoyl-[acyl-carrier protein] reductase I: fabI.
Step 5: Butyryl-[acp] + Malonyl-[acyl-carrier protein] => 3-Oxohexanoyl-[acp]. Butyryl-[acp] + Malonyl-[acyl-carrier protein] <=> 3-Oxohexanoyl-[acp] + CO2 + Acyl-carrier protein (R04952, EC 2.3.1.179). Catalysed by 3-oxoacyl-[acyl-carrier-protein] synthase II: fabF.
Step 6: 3-Oxohexanoyl-[acp] <=> (3R)-3-Hydroxyhexanoyl-[acyl-carrier protein]. (3R)-3-Hydroxyhexanoyl-[acyl-carrier protein] + NADP+ <=> 3-Oxohexanoyl-[acp] + NADPH + H+ (R04953, EC 1.1.1.100). Catalysed by 3-oxoacyl-[acyl-carrier protein] reductase: fabG, C2747_04065.
Step 7: (3R)-3-Hydroxyhexanoyl-[acyl-carrier protein] <=> trans-Hex-2-enoyl-[acp]. (3R)-3-Hydroxyhexanoyl-[acyl-carrier protein] <=> trans-Hex-2-enoyl-[acp] + H2O (R04954, EC 4.2.1.59). Catalysed by 3-hydroxyacyl-[acyl-carrier-protein] dehydratase: fabZ.
Step 8: trans-Hex-2-enoyl-[acp] <=> Hexanoyl-[acp]. Hexanoyl-[acp] + NAD+ <=> trans-Hex-2-enoyl-[acp] + NADH + H+ (R04955, EC 1.3.1.9). Catalysed by enoyl-[acyl-carrier protein] reductase I: fabI. Alternatively: Hexanoyl-[acp] + NADP+ <=> trans-Hex-2-enoyl-[acp] + NADPH + H+ (R04956, EC 1.3.1.10). Catalysed by enoyl-[acyl-carrier protein] reductase I: fabI.
Step 9: Hexanoyl-[acp] + Malonyl-[acyl-carrier protein] => 3-Oxooctanoyl-[acp]. Hexanoyl-[acp] + Malonyl-[acyl-carrier protein] <=> 3-Oxooctanoyl-[acp] + CO2 + Acyl-carrier protein (R04957, EC 2.3.1.179). Catalysed by 3-oxoacyl-[acyl-carrier-protein] synthase II: fabF.
Step 10: 3-Oxooctanoyl-[acp] <=> (3R)-3-Hydroxyoctanoyl-[acyl-carrier protein]. (3R)-3-Hydroxyoctanoyl-[acyl-carrier protein] + NADP+ <=> 3-Oxooctanoyl-[acp] + NADPH + H+ (R04536, EC 1.1.1.100). Catalysed by 3-oxoacyl-[acyl-carrier protein] reductase: fabG, C2747_04065.
Step 11: (3R)-3-Hydroxyoctanoyl-[acyl-carrier protein] <=> trans-Oct-2-enoyl-[acp]. (3R)-3-Hydroxyoctanoyl-[acyl-carrier protein] <=> trans-Oct-2-enoyl-[acp] + H2O (R04537, EC 4.2.1.59). Catalysed by 3-hydroxyacyl-[acyl-carrier-protein] dehydratase: fabZ.
Step 12: trans-Oct-2-enoyl-[acp] <=> Octanoyl-[acp]. Octanoyl-[acp] + NAD+ <=> trans-Oct-2-enoyl-[acp] + NADH + H+ (R04958, EC 1.3.1.9). Catalysed by enoyl-[acyl-carrier protein] reductase I: fabI. Alternatively: Octanoyl-[acp] + NADP+ <=> trans-Oct-2-enoyl-[acp] + NADPH + H+ (R04959, EC 1.3.1.10). Catalysed by enoyl-[acyl-carrier protein] reductase I: fabI.
Step 13: Octanoyl-[acp] + Malonyl-[acyl-carrier protein] => 3-Oxodecanoyl-[acp]. Octanoyl-[acp] + Malonyl-[acyl-carrier protein] <=> 3-Oxodecanoyl-[acp] + CO2 + Acyl-carrier protein (R04960, EC 2.3.1.179). Catalysed by 3-oxoacyl-[acyl-carrier-protein] synthase II: fabF.
Step 14: 3-Oxodecanoyl-[acp] <=> (3R)-3-Hydroxydecanoyl-[acyl-carrier protein]. (3R)-3-Hydroxydecanoyl-[acyl-carrier protein] + NADP+ <=> 3-Oxodecanoyl-[acp] + NADPH (R04534, EC 1.1.1.100). Catalysed by 3-oxoacyl-[acyl-carrier protein] reductase: fabG, C2747_04065.
Step 15: (3R)-3-Hydroxydecanoyl-[acyl-carrier protein] <=> trans-Dec-2-enoyl-[acp]. (3R)-3-Hydroxydecanoyl-[acyl-carrier protein] <=> trans-Dec-2-enoyl-[acp] + H2O (R04535, EC 4.2.1.59). Catalysed by 3-hydroxyacyl-[acyl-carrier-protein] dehydratase: fabZ.
Step 16: trans-Dec-2-enoyl-[acp] <=> Decanoyl-[acp]. Decanoyl-[acp] + NAD+ <=> trans-Dec-2-enoyl-[acp] + NADH + H+ (R04961, EC 1.3.1.9). Catalysed by enoyl-[acyl-carrier protein] reductase I: fabI. Alternatively: Decanoyl-[acp] + NADP+ <=> trans-Dec-2-enoyl-[acp] + NADPH + H+ (R04962, EC 1.3.1.10). Catalysed by enoyl-[acyl-carrier protein] reductase I: fabI.
Step 17: Decanoyl-[acp] + Malonyl-[acyl-carrier protein] => 3-Oxododecanoyl-[acp]. Decanoyl-[acp] + Malonyl-[acyl-carrier protein] <=> 3-Oxododecanoyl-[acp] + CO2 + Acyl-carrier protein (R04963, EC 2.3.1.179). Catalysed by 3-oxoacyl-[acyl-carrier-protein] synthase II: fabF.
Step 18: 3-Oxododecanoyl-[acp] <=> (3R)-3-Hydroxydodecanoyl-[acyl-carrier protein]. (3R)-3-Hydroxydodecanoyl-[acyl-carrier protein] + NADP+ <=> 3-Oxododecanoyl-[acp] + NADPH + H+ (R04964, EC 1.1.1.100). Catalysed by 3-oxoacyl-[acyl-carrier protein] reductase: fabG, C2747_04065.
Step 19: (3R)-3-Hydroxydodecanoyl-[acyl-carrier protein] <=> trans-Dodec-2-enoyl-[acp]. (3R)-3-Hydroxydodecanoyl-[acyl-carrier protein] <=> trans-Dodec-2-enoyl-[acp] + H2O (R04965, EC 4.2.1.59). Catalysed by 3-hydroxyacyl-[acyl-carrier-protein] dehydratase: fabZ.
Step 20: trans-Dodec-2-enoyl-[acp] <=> Dodecanoyl-[acyl-carrier protein]. Dodecanoyl-[acyl-carrier protein] + NAD+ <=> trans-Dodec-2-enoyl-[acp] + NADH + H+ (R04724, EC 1.3.1.9). Catalysed by enoyl-[acyl-carrier protein] reductase I: fabI. Alternatively: Dodecanoyl-[acyl-carrier protein] + NADP+ <=> trans-Dodec-2-enoyl-[acp] + NADPH + H+ (R04725, EC 1.3.1.10). Catalysed by enoyl-[acyl-carrier protein] reductase I: fabI.
Step 21: Dodecanoyl-[acyl-carrier protein] + Malonyl-[acyl-carrier protein] => 3-Oxotetradecanoyl-[acp]. Dodecanoyl-[acyl-carrier protein] + Malonyl-[acyl-carrier protein] <=> 3-Oxotetradecanoyl-[acp] + CO2 + Acyl-carrier protein (R04726, EC 2.3.1.179). Catalysed by 3-oxoacyl-[acyl-carrier-protein] synthase II: fabF.
Step 22: 3-Oxotetradecanoyl-[acp] <=> (3R)-3-Hydroxytetradecanoyl-[acyl-carrier protein]. (3R)-3-Hydroxytetradecanoyl-[acyl-carrier protein] + NADP+ <=> 3-Oxotetradecanoyl-[acp] + NADPH + H+ (R04566, EC 1.1.1.100). Catalysed by 3-oxoacyl-[acyl-carrier protein] reductase: fabG, C2747_04065.
Step 23: (3R)-3-Hydroxytetradecanoyl-[acyl-carrier protein] <=> trans-Tetradec-2-enoyl-[acp]. (3R)-3-Hydroxytetradecanoyl-[acyl-carrier protein] <=> trans-Tetradec-2-enoyl-[acp] + H2O (R04568, EC 4.2.1.59). Catalysed by 3-hydroxyacyl-[acyl-carrier-protein] dehydratase: fabZ.
Step 24: trans-Tetradec-2-enoyl-[acp] <=> Tetradecanoyl-[acp]. Tetradecanoyl-[acp] + NAD+ <=> trans-Tetradec-2-enoyl-[acp] + NADH + H+ (R04966, EC 1.3.1.9). Catalysed by enoyl-[acyl-carrier protein] reductase I: fabI. Alternatively: Tetradecanoyl-[acp] + NADP+ <=> trans-Tetradec-2-enoyl-[acp] + NADPH + H+ (R04967, EC 1.3.1.10). Catalysed by enoyl-[acyl-carrier protein] reductase I: fabI.
Step 25: Tetradecanoyl-[acp] + Malonyl-[acyl-carrier protein] => 3-Oxohexadecanoyl-[acp]. Tetradecanoyl-[acp] + Malonyl-[acyl-carrier protein] <=> 3-Oxohexadecanoyl-[acp] + CO2 + Acyl-carrier protein (R04968, EC 2.3.1.179). Catalysed by 3-oxoacyl-[acyl-carrier-protein] synthase II: fabF.
Step 26: 3-Oxohexadecanoyl-[acp] <=> (3R)-3-Hydroxypalmitoyl-[acyl-carrier protein]. (3R)-3-Hydroxypalmitoyl-[acyl-carrier protein] + NADP+ <=> 3-Oxohexadecanoyl-[acp] + NADPH + H+ (R04543, EC 1.1.1.100). Catalysed by 3-oxoacyl-[acyl-carrier protein] reductase: fabG, C2747_04065.
Step 27: (3R)-3-Hydroxypalmitoyl-[acyl-carrier protein] <=> trans-Hexadec-2-enoyl-[acp]. (3R)-3-Hydroxypalmitoyl-[acyl-carrier protein] <=> trans-Hexadec-2-enoyl-[acp] + H2O (R04544, EC 4.2.1.59). Catalysed by 3-hydroxyacyl-[acyl-carrier-protein] dehydratase: fabZ.
Step 28: trans-Hexadec-2-enoyl-[acp] <=> Hexadecanoyl-[acp]. Hexadecanoyl-[acp] + NAD+ <=> trans-Hexadec-2-enoyl-[acp] + NADH + H+ (R04969, EC 1.3.1.9). Catalysed by enoyl-[acyl-carrier protein] reductase I: fabI. Alternatively: Hexadecanoyl-[acp] + NADP+ <=> trans-Hexadec-2-enoyl-[acp] + NADPH + H+ (R04970, EC 1.3.1.10). Catalysed by enoyl-[acyl-carrier protein] reductase I: fabI.

Reaction sequence 2 (genes listed for only part of it):
Step 1: Acetyl-CoA <=> Malonyl-CoA. ATP + Acetyl-CoA + HCO3- <=> ADP + Orthophosphate + Malonyl-CoA (R00742, EC 6.4.1.2). Catalysed by acetyl-CoA carboxylase, biotin carboxylase subunit: accC (C2747_01105); acetyl-CoA carboxylase carboxyl transferase subunit alpha: C2747_04955; acetyl-CoA carboxylase carboxyl transferase subunit beta: C2747_05735; acetyl-CoA carboxylase biotin carboxyl carrier protein: C2747_01110.
Step 2: Malonyl-CoA => Malonyl-[acyl-carrier protein]. Malonyl-CoA + Acyl-carrier protein <=> CoA + Malonyl-[acyl-carrier protein] (R01626, EC 2.3.1.39). Catalysed by [acyl-carrier-protein] S-malonyltransferase: fabD (C2747_07745).
Step 3: From the substrate of step 1: Acetyl-CoA => Acetyl-[acyl-carrier protein]. Reaction R01624. No gene is listed for this step.
Step 4: Acetyl-[acyl-carrier protein] + Malonyl-[acyl-carrier protein] => Acetoacetyl-[acp]. Reaction R04355 (fabF), as in step 1 of reaction sequence 1.
- Alternative to steps 3-4: Acetyl-CoA + Malonyl-[acyl-carrier protein] => Acetoacetyl-[acp]. Acetyl-CoA + Malonyl-[acyl-carrier protein] <=> Acetoacetyl-[acp] + CoA + CO2 (R10707, EC 2.3.1.180). Catalysed by 3-oxoacyl-[acyl-carrier-protein] synthase III: C2747_07750.

Further reactions:
- Hexadecanoic acid => Palmitoyl-CoA. ATP + Hexadecanoic acid + CoA <=> AMP + Palmitoyl-CoA + Diphosphate (R01280, EC 6.2.1.3). Catalysed by long-chain-fatty-acid---CoA ligase: C2747_05055.
- Acyl-[acyl-carrier protein] + Malonyl-[acyl-carrier protein] => 3-Oxoacyl-[acyl-carrier protein]. Acyl-[acyl-carrier protein] + Malonyl-[acyl-carrier protein] <=> 3-Oxoacyl-[acyl-carrier protein] + CO2 + Acyl-carrier protein (R02768, EC 2.3.1.179). Catalysed by 3-oxoacyl-[acyl-carrier-protein] synthase II: fabF.
- 3-Oxoacyl-[acyl-carrier protein] <=> (3R)-3-Hydroxyacyl-[acyl-carrier protein]. (3R)-3-Hydroxyacyl-[acyl-carrier protein] + NADP+ <=> 3-Oxoacyl-[acyl-carrier protein] + NADPH + H+ (R02767, EC 1.1.1.100). Catalysed by 3-oxoacyl-[acyl-carrier protein] reductase: fabG, C2747_04065.
- (3R)-3-Hydroxyacyl-[acyl-carrier protein] <=> trans-2,3-Dehydroacyl-[acyl-carrier protein]. (3R)-3-Hydroxyacyl-[acyl-carrier protein] <=> trans-2,3-Dehydroacyl-[acyl-carrier protein] + H2O (R10208, EC 4.2.1.59). Catalysed by 3-hydroxyacyl-[acyl-carrier-protein] dehydratase: fabZ.
- trans-2,3-Dehydroacyl-[acyl-carrier protein] <=> Acyl-[acyl-carrier protein]. Acyl-[acyl-carrier protein] + NAD+ <=> trans-2,3-Dehydroacyl-[acyl-carrier protein] + NADH + H+ (R01403, EC 1.3.1.9). Catalysed by enoyl-[acyl-carrier protein] reductase I: fabI.
- trans-2,3-Dehydroacyl-[acyl-carrier protein] <=> Acyl-[acyl-carrier protein]. Acyl-[acyl-carrier protein] + NADP+ <=> trans-2,3-Dehydroacyl-[acyl-carrier protein] + NADPH + H+ (R01404, EC 1.3.1.10). Catalysed by enoyl-[acyl-carrier protein] reductase I: fabI.
- Hexadecanoyl-[acp] + Malonyl-[acyl-carrier protein] => 3-Oxostearoyl-[acp]. Hexadecanoyl-[acp] + Malonyl-[acyl-carrier protein] <=> 3-Oxostearoyl-[acp] + Acyl-carrier protein + CO2 (R07762, EC 2.3.1.179). Catalysed by 3-oxoacyl-[acyl-carrier-protein] synthase II: fabF.
- 3-Oxostearoyl-[acp] <=> (3R)-3-Hydroxyoctadecanoyl-[acyl-carrier protein]. 3-Oxostearoyl-[acp] + NADPH + H+ <=> (3R)-3-Hydroxyoctadecanoyl-[acyl-carrier protein] + NADP+ (R07763, EC 1.1.1.100). Catalysed by 3-oxoacyl-[acyl-carrier protein] reductase: fabG, C2747_04065.
- (3R)-3-Hydroxyoctadecanoyl-[acyl-carrier protein] <=> (2E)-Octadecenoyl-[acp]. (3R)-3-Hydroxyoctadecanoyl-[acyl-carrier protein] <=> (2E)-Octadecenoyl-[acp] + H2O (R07764, EC 2.3.1.-, 4.2.1.-). Catalysed by 3-hydroxyacyl-[acyl-carrier-protein] dehydratase: fabZ.
- (2E)-Octadecenoyl-[acp] <=> Octadecanoyl-[acyl-carrier protein]. (2E)-Octadecenoyl-[acp] + NADH + H+ <=> Octadecanoyl-[acyl-carrier protein] + NAD+ (R07765, EC 1.3.1.9). Catalysed by enoyl-[acyl-carrier protein] reductase I: fabI.
- Long-chain fatty acid => Long-chain acyl-CoA. ATP + Long-chain fatty acid + CoA <=> AMP + Diphosphate + Long-chain acyl-CoA (R00390, EC 6.2.1.3). Catalysed by long-chain-fatty-acid---CoA ligase: C2747_05055.

Other genes on the map:
- acpP (C2747_07735): acyl carrier protein [K02078]

Name of this pathway: Fatty acid biosynthesis - Polynucleobacter corsicus
KEGG pathway pcos00061
Class: Metabolism > Lipid metabolism

Modules complete in this genome:
- beta-Oxidation, acyl-CoA synthesis (M00086)
- Fatty acid biosynthesis, initiation (M00082)
- Fatty acid biosynthesis, elongation (M00083)
